L-leucine biosynthesis in Leptospira saintgironsiae

Class: Amino-acid biosynthesis. Proteins placed by automatic annotation (unreviewed entries).

Sub-pathway: L-leucine from 3-methyl-2-oxobutanoate
Step 1 of 4: 2-isopropylmalate synthase (EC 2.3.3.13). Genes: leuA (CH362_09620, A0A2M9YDH6)
  3-methyl-2-oxobutanoate + acetyl-CoA + H2O = (2S)-2-isopropylmalate + CoA + H(+) [RHEA:21524]
Step 2 of 4: 3-isopropylmalate dehydratase (EC 4.2.1.33). Genes: leuC (CH362_08400, A0A2M9YCR8), leuD (CH362_08395, A0A2M9YD47), leuD (CH362_09180, A0A2M9YD59), leuC (CH362_09175, A0A2M9YD62)
  (2R,3S)-3-isopropylmalate = (2S)-2-isopropylmalate [RHEA:32287]
Step 3 of 4: 3-isopropylmalate dehydrogenase (EC 1.1.1.85). Genes: leuB (CH362_09425, A0A2M9YD99)
  (2R,3S)-3-isopropylmalate + NAD(+) = 4-methyl-2-oxopentanoate + CO2 + NADH [RHEA:32271]
Step 4 of 4: branched-chain-amino-acid transaminase (EC 2.6.1.42). Genes: ilvE (CH362_01960, A0A2M9YGA4)
  L-isoleucine + 2-oxoglutarate = (S)-3-methyl-2-oxopentanoate + L-glutamate [RHEA:24801]
  L-leucine + 2-oxoglutarate = 4-methyl-2-oxopentanoate + L-glutamate [RHEA:18321]
  L-valine + 2-oxoglutarate = 3-methyl-2-oxobutanoate + L-glutamate [RHEA:24813]
